One subsystem of EMBL GEMs Lactobacillus psittaci DSM 15354, a genome-scale metabolic model of Lactobacillus psittaci DSM 15354: 3 reactions and 1 gene.
The model file names no subsystems; reactions are grouped by the subsystem or pathway that their identifiers have in BiGG, VMH, KEGG or MetaCyc, so a group may be only a fragment of its pathway.

1. HSDx, EC 1.1.1.3
   L-Homoserine + NAD+ <=> L-Aspartate 4-semialdehyde + H+ + NADH  (cytosol)

2. L-allo-Threonine Aldolase, EC 4.1.2.5
   L-Allo-threonine => Acetaldehyde + Glycine  (cytosol)
   Genes: WP_027825218.1

3. Threonine aldolase, EC 4.1.2.5
   L-Threonine => Acetaldehyde + Glycine  (cytosol)
   Genes: WP_027825218.1

Subsystem: Glycine, serine, alanine, and threonine metabolism